# DNA replication - Candidatus Paracaedimonas acanthamoebae
KEGG pathway caq03030
Organism: Candidatus Paracaedimonas acanthamoebae (Prokaryotes > Bacteria > Alphaproteobacteria > Paracaedimonas)
Derived from the reference map by orthology, which does not show that the pathway is active here.
Class: Genetic Information Processing > Replication and repair

A complex network of interacting proteins and enzymes is required for DNA replication. Generally, DNA replication follows a multistep enzymatic pathway. At the DNA replication fork, a DNA helicase (DnaB or MCM complex) precedes the DNA synthetic machinery and unwinds the duplex parental DNA in cooperation with the SSB or RPA. On the leading strand, replication occurs continuously in a 5 to 3 direction, whereas on the lagging strand, DNA replication occurs discontinuously by synthesis and joining of short Okazaki fragments. In prokaryotes, the leading strand replication apparatus consists of a DNA polymerase (pol III core), a sliding clamp (beta), and a clamp loader (gamma delta complex). The DNA primase (DnaG) is needed to form RNA primers. Normally, during replication of the lagging-strand DNA template, an RNA primer is removed either by an RNase H or by the 5 to 3 exonuclease activity of DNA pol I, and the DNA ligase joins the Okazaki fragments. In eukaryotes, three DNA polymerases (alpha, delta, and epsilon) have been identified. DNA primase forms a permanent complex with DNA polymerase alpha. PCNA and RFC function as a clamp and a clamp loader. FEN 1 and RNase H1 remove the RNA from the Okazaki fragments and DNA ligase I joins the DNA.

Genes:
IM40_09055: DNA polymerase III subunit epsilon [K02342; EC 2.7.7.7]
IM40_03635: DNA polymerase III subunit alpha [K02337; EC 2.7.7.7]
IM40_05240: hypothetical protein [K02341; EC 2.7.7.7]
IM40_01250: hypothetical protein [K02339; EC 2.7.7.7]
IM40_00010: DNA polymerase III subunit beta [K02338; EC 2.7.7.7]
IM40_03210: DNA helicase [K02314; EC 5.6.2.3]
IM40_02945: single-stranded DNA-binding protein [K03111]
rnhA (IM40_07060): ribonuclease H [K03469; EC 3.1.26.4]
IM40_05640: ribonuclease HII [K03470; EC 3.1.26.4]
IM40_00240: DNA polymerase [K02335; EC 2.7.7.7]
IM40_03670: NAD-dependent DNA ligase LigA [K01972; EC 6.5.1.2]
